A KEGG organism pathway
Organism: Lacimicrobium alkaliphilum (Prokaryotes > Bacteria > other Gammaproteobacteria > Lacimicrobium)
Derived from the reference map by orthology, which does not show that the pathway is active here.

Reaction sequence 1
Step 1: Phosphatidate => CDP-diacylglycerol. CTP + Phosphatidate <=> Diphosphate + CDP-diacylglycerol (R01799, EC 2.7.7.41). Catalysed by phosphatidate cytidylyltransferase: AT746_05395.
Step 2: CDP-diacylglycerol => Phosphatidylserine. CDP-diacylglycerol + L-Serine <=> CMP + Phosphatidylserine (R01800, EC 2.7.8.8). Catalysed by CDP-diacylglycerol---serine O-phosphatidyltransferase: AT746_13375.
Step 3: Phosphatidylserine => Phosphatidylethanolamine. Phosphatidylserine <=> Phosphatidylethanolamine + CO2 (R02055, EC 4.1.1.65). Catalysed by phosphatidylserine decarboxylase: AT746_18080.

Further reactions
  1,2-Diacyl-sn-glycerol => Phosphatidate. ATP + 1,2-Diacyl-sn-glycerol <=> ADP + Phosphatidate (R02240, EC 2.7.1.107). Catalysed by diacylglycerol kinase (ATP): AT746_02260; diacylglycerol kinase (ATP): AT746_15660.
  Phosphatidylcholine => 1-Acyl-sn-glycero-3-phosphocholine. Phosphatidylcholine + H2O <=> 1-Acyl-sn-glycero-3-phosphocholine + Fatty acid (R01315, EC 3.1.1.4). Catalysed by phospholipase A1/A2: AT746_03645; TAG lipase / steryl ester hydrolase / phospholipase A2 / LPA acyltransferase: AT746_06250.
  Phosphatidylcholine => 2-Acyl-sn-glycero-3-phosphocholine. Phosphatidylcholine + H2O <=> 2-Acyl-sn-glycero-3-phosphocholine + Fatty acid (R01316, EC 3.1.1.32). Catalysed by phospholipase A1/A2: AT746_03645.
  sn-Glycero-3-phosphocholine => sn-Glycerol 3-phosphate + Choline. sn-Glycero-3-phosphocholine + H2O <=> Choline + sn-Glycerol 3-phosphate (R01030, EC 3.1.4.46). Catalysed by glycerophosphoryl diester phosphodiesterase: AT746_05495, AT746_03135, AT746_18070.
  sn-Glycerol 3-phosphate <=> Glycerone phosphate. sn-Glycerol 3-phosphate + NAD+ <=> Glycerone phosphate + NADH + H+ (R00842, EC 1.1.1.94). Catalysed by glycerol-3-phosphate dehydrogenase (NAD(P)+): AT746_18030.
  1-Acyl-sn-glycerol 3-phosphate => Phosphatidate. Phosphatidate + CoA <=> 1-Acyl-sn-glycerol 3-phosphate + Acyl-CoA (R02241, EC 2.3.1.51). Catalysed by 1-acyl-sn-glycerol-3-phosphate acyltransferase: AT746_01470; TAG lipase / steryl ester hydrolase / phospholipase A2 / LPA acyltransferase: AT746_06250.
  sn-Glycerol 3-phosphate <=> Glycerone phosphate. sn-Glycerol 3-phosphate + NADP+ <=> Glycerone phosphate + NADPH + H+ (R00844, EC 1.1.1.94). Catalysed by glycerol-3-phosphate dehydrogenase (NAD(P)+): AT746_18030.
  sn-Glycerol 3-phosphate => 1-Acyl-sn-glycerol 3-phosphate. sn-Glycerol 3-phosphate + Acyl-CoA <=> 1-Acyl-sn-glycerol 3-phosphate + CoA (R00851, EC 2.3.1.15). Catalysed by glycerol-3-phosphate O-acyltransferase: AT746_18675.
  sn-Glycerol 3-phosphate => 1-Acyl-sn-glycerol 3-phosphate. Acyl phosphate + sn-Glycerol 3-phosphate <=> 1-Acyl-sn-glycerol 3-phosphate + Orthophosphate (R12241, EC 2.3.1.275). Catalysed by acyl phosphate:glycerol-3-phosphate acyltransferase: AT746_15315.
  Phosphatidylserine => 2-Acyl-sn-glycero-3-phosphoserine. Phosphatidylserine + H2O <=> 2-Acyl-sn-glycero-3-phosphoserine + Fatty acid (R04034, EC 3.1.1.32). Catalysed by phospholipase A1/A2: AT746_03645.
  Phosphatidylethanolamine => 1-Acyl-sn-glycero-3-phosphoethanolamine. Phosphatidylethanolamine + H2O <=> 1-Acyl-sn-glycero-3-phosphoethanolamine + Fatty acid (R02053, EC 3.1.1.4). Catalysed by phospholipase A1/A2: AT746_03645; TAG lipase / steryl ester hydrolase / phospholipase A2 / LPA acyltransferase: AT746_06250.
  sn-Glycero-3-phosphoethanolamine => Ethanolamine + sn-Glycerol 3-phosphate. sn-Glycero-3-phosphoethanolamine + H2O <=> Ethanolamine + sn-Glycerol 3-phosphate (R01470, EC 3.1.4.46). Catalysed by glycerophosphoryl diester phosphodiesterase: AT746_05495, AT746_03135, AT746_18070.
  Phosphatidylethanolamine => 2-Acyl-sn-glycero-3-phosphoethanolamine. Phosphatidylethanolamine + H2O <=> 2-Acyl-sn-glycero-3-phosphoethanolamine + Fatty acid (R02054, EC 3.1.1.32). Catalysed by phospholipase A1/A2: AT746_03645.
  CDP-diacylglycerol => Phosphatidylglycerophosphate. CDP-diacylglycerol + sn-Glycerol 3-phosphate <=> CMP + Phosphatidylglycerophosphate (R01801, EC 2.7.8.5). Catalysed by CDP-diacylglycerol---glycerol-3-phosphate 3-phosphatidyltransferase: AT746_08155.
  Phosphatidylglycerophosphate => Phosphatidylglycerol. Phosphatidylglycerophosphate + H2O <=> Phosphatidylglycerol + Orthophosphate (R02029, EC 3.1.3.27). Catalysed by phosphatidylglycerophosphatase A: AT746_13720.

Other genes on the map
  AT746_18015: lysophospholipase [K01048; EC 3.1.1.5]

Name of this pathway: Glycerophospholipid metabolism - Lacimicrobium alkaliphilum
KEGG pathway lal00564
Class: Metabolism > Lipid metabolism

Modules complete in this genome
  Phosphatidylethanolamine (PE) biosynthesis, PA => PS => PE (M00093)
